purine degradation

Organism: Solanum tuberosum
Source: PotatoCyc_SGN Gramene table (computationally predicted pathway/genome database)
The source copy stores no step order; order and directions below are inferred from shared metabolites.

Reaction steps:
1. reaction without a stored equation (EC 1.17.1.4; XANTHINE-DEHYDROGENASE-RXN)
   enzyme: XANTHINE DEHYDROGENASE, encoded by SGNU268242, SGNU286754, SGNU294082, SGNU268241
2. IMP + H2O + NAD+ <=> XMP + NADH + H+ (EC 1.1.1.205; IMP-DEHYDROG-RXN)
   enzyme: INOSINE-5-MONOPHOSPHATE DEHYDROGENASE, encoded by SGNU270000
3. 2 H2O + 2 dioxygen + 2 urate + 2 H2O <=> allantoin + CO2 + hydrogen peroxide (EC 1.7.3.3; RXN-7610)
   enzyme: URICASE, encoded by SGNU270417, SGNU270416

Genes (7): SGNU268242, SGNU286754, SGNU294082, SGNU268241, SGNU270000, SGNU270417, SGNU270416

Identifier: PWY-5044
Synonyms: purine nucleotide catabolism (aerobic)
Pathway class: Purine Nucleotide Degradation
Linked pathways: urate -> urate conversion to allantoin I
Evidence in the reference record: curator inference

Summary (from the reference record of this pathway):
In most plants, purine nucleotides are completely degraded to CO2 and ammonia via the ureides (S)-(+)-allantoin and allantoate. This degradation proceeds via the intermediates xanthine and urate. The initial step of AMP degradation is the conversion of AMP to IMP, which is converted to xanthine in two alternative routes, via xanthosine or hypoxanthine. The initial step of GMP degradation is the conversion of GMP to guanosine, which is also degraded to xanthine in two ways, via guanine or xanthosine. Studies in tea leaves and cultured Catharanthus roseus cells showed that guanosine deaminase activity was much higher than that of guanine deaminase. It indicates the degradation pathway of GMP via xanthosine is likely to be the major route. Xanthine is then converted to urate by xanthine dehydrogenase [PMID 14726515]. The product of this pathway, urate, is converted to to (S)-(+)-allantoin as described in urate degradation to allantoin I. The plant pathway is very similar to that found in mammals. However, mammals do not have the enzyme guanosine deaminase (EC 3.5.4.15) [PMID 14725335] (see purine nucleotides degradation II (aerobic)).
